Organism: Martinezella hainanensis. Proteins placed by automatic annotation (unreviewed entries).

Member: phenylacetate--CoA ligase (EC 6.2.1.30). Genes: GA0061100_103261 (A0A1C3UUK7)
  2-phenylacetate + ATP + CoA = phenylacetyl-CoA + AMP + diphosphate [RHEA:20956]

Pathway: phenylacetate degradation (aromatic compound metabolism) in Martinezella hainanensis.
